EMBL GEMs Thiomicrospira cyclica ALM1: genome-scale metabolic model of Thiomicrospira cyclica ALM1
Built automatically with CarveMe from the RefSeq genome (Machado et al. 2018, PMID 30192979).

The model has 1171 reactions, 945 metabolites and 501 genes. Metabolites by compartment: cytosol 690, periplasm 153, extracellular space 102.
The model file names no subsystems; reactions are grouped by the subsystem or pathway that their identifiers have in BiGG, VMH, KEGG or MetaCyc, so a group may be only a fragment of its pathway.

Subsystems (reactions, genes):
- Cofactor and Prosthetic Group Biosynthesis: 118, 95
- Exchange and demand reactions: 104, 0
- Glycerophospholipid metabolism: 101, 14
- Cell Envelope Biosynthesis: 98, 35
- Transport, Inner Membrane: 85, 22
- Nucleotide Salvage Pathway: 72, 34
- Transport, Outer Membrane Porin: 55, 3
- Lipopolysaccharide Biosynthesis / Recycling: 38, 23
- Transport: 37, 20
- Alternate Carbon Metabolism: 28, 23
- Arginine and proline metabolism: 23, 20
- Transport, extracellular: 23, 15
- Murein Recycling: 21, 16
- Glycolysis / Gluconeogenesis: 21, 24
- Membrane Lipid Metabolism: 20, 11
- Purine and Pyrimidine Biosynthesis: 20, 19
- Tyrosine, Tryptophan, and Phenylalanine Metabolism: 19, 21
- Inorganic Ion Transport and Metabolism: 19, 14
- Valine, leucine, and isoleucine metabolism: 15, 11
- Methionine Metabolism: 13, 13
- Threonine and Lysine Metabolism: 13, 11
- Murein Biosynthesis: 12, 5
- Cysteine Metabolism: 11, 11
- Transport, Outer Membrane: 11, 8
- Pentose phosphate pathway: 11, 8
- PHAs Metabolism: 10, 1
- Histidine metabolism: 10, 12
- Folate Metabolism: 9, 7
- Reactions with no subsystem: 8, 7
- Citric Acid Cycle: 7, 6
- Alanine and Aspartate Metabolism: 7, 6
- Aromatic Compound degradation: 7, 0
- Glycine and Serine Metabolism: 7, 8
- Lysine metabolism: 6, 3
- Oxidative Phosphorylation: 6, 14
- Sterol Biosynthesis: 6, 3
- Nitrogen metabolism: 5, 3
- Glutamate metabolism: 5, 5
- Pyruvate metabolism: 4, 4
- Fatty Acid Metabolism: 4, 0
- Methylglyoxal Metabolism: 4, 5
- NAD Metabolism: 4, 2
- Purine metabolism: 3, 0
- Folate biosynthesis: 3, 1
- TCA cycle: 3, 2
- Glycine, serine, alanine, and threonine metabolism: 3, 2
- Anaplerotic Reactions: 3, 3
- Aromatic Compounds Degradation, B Ketoadipate pathway: 2, 0
- Aromatic Compounds Degradation, Toluene Pathway: 2, 1
- Nucleotides: 2, 1
- Riboflavin metabolism: 2, 2
- Fructose and mannose metabolism: 2, 2
- Energy Metabolism: 2, 2
- Glycine, serine and threonine metabolism: 2, 1
- Galactose metabolism: 2, 0
- Glyoxylate and dicarboxylate metabolism: 2, 2
- Amino acids and related molecules: 2, 1
- Sugar Metabolism: 2, 0
- Biomass and maintenance functions: 2, 3
- Amino Acid Metabolism: 2, 2
- Gluconeogenesis: 2, 2
- Respiration: 2, 2
- Aminosugars metabolism: 1, 0
- Nucleotides and nucleic acids: 1, 0
- Coenzymes and prosthetic groups: 1, 1
- IMP Biosynthesis: 1, 2
- Stickland Reaction: 1, 1
- Glycerolipid metabolism: 1, 1
- Redox Metabolism: 1, 0
- Cellulose Metabolism: 1, 0
- Photosynthesis: 1, 0
- One carbon pool by folate: 1, 0
- Glyoxylate Metabolism: 1, 1
- Calvin cycle/Pentose phosphate pathway: 1, 1
- Butanoate metabolism: 1, 1
- Channel-type facilitator: 1, 5
- Respiratory chain: 1, 1
- Starch and sucrose metabolism: 1, 1
- Carbohydrates and related molecules: 1, 0
- Inositol phosphate metabolism: 1, 1
- Other: 1, 0
- Aromatic Acid Breakdown: 1, 1
- Vitamins and Cofactor Biosynthesis: 1, 1
- Vitamin B6 metabolism: 1, 1
- Alternate Carbon source: 1, 0
- Alanine, aspartate and glutamate metabolism: 1, 0
- Phosphate and sulfur: 1, 1
- Cofactor and Prosthetic Group Metabolism: 1, 3
- Tryptophan metabolism: 1, 1
- Sulfur metabolism: 1, 0
- UREA CYCLE: 1, 0

Biomass reaction Biomass reaction: 0.000215957 10-Formyltetrahydrofolate + 0.497466 L-Alanine + 0.000215957 S-Adenosyl-L-methionine + 0.286451 L-Arginine + 0.233442 L-Asparagine + 0.233442 L-Aspartate + 52.4155 ATP + 0.00504062 Calcium + 0.00504062 Chloride + 0.000557809 Coenzyme A + 9.68419e-05 Co2+ + 0.129292 CTP + 0.000686609 Cu2+ + 0.0886878 L-Cysteine + 0.0253397 DATP + 0.0261638 DCTP + 0.0261638 DGTP + 0.0253397 DTTP + 0.000215957 Flavin adenine dinucleotide oxidized + 0.00650293 Fe2+ + 0.00756142 Fe3+ + 0.254849 L-Glutamine + 0.254849 L-Glutamate + 0.59329 Glycine + 0.208303 GTP + 47.0666 H2O + 0.0917461 L-Histidine + 0.281354 L-Isoleucine + 0.189029 Potassium + 0.436303 L-Leucine + 0.332324 L-Lysine + 0.148832 L-Methionine + 0.00840103 Magnesium + 0.000215957 5,10-Methylenetetrahydrofolate + 0.000669178 Mn2+ + 9.68419e-05 Menaquinol 8 + 0.00177318 Nicotinamide adenine dinucleotide + 0.000432883 Nicotinamide adenine dinucleotide phosphate + 0.179414 L-Phenylalanine + 0.214074 L-Proline + 0.000215957 Pyridoxal 5'-phosphate + 0.000215957 Riboflavin + 0.208977 L-Serine + 0.004201 Sulfate + 0.000215957 5,6,7,8-Tetrahydrofolate + 0.000215957 Thiamine diphosphate + 0.245675 L-Threonine + 0.0550478 L-Tryptophan + 0.133541 L-Tyrosine + 0.0968419 Undecaprenyl-diphospho-N-acetylmuramoyl-(N-acetylglucosamine)-L-ala-D-glu-meso-2,6-diaminopimeloyl-D-ala-D-ala + 0.139553 UTP + 0.409798 L-Valine + 0.000330231 Zinc => 52.2462 ADP + 52.2462 H+ + 52.242 Phosphate + 0.749462 Diphosphate